methyl indole-3-acetate interconversion

Organism: Populus trichocarpa
Source: PoplarCyc Gramene table (computationally predicted pathway/genome database)

Identifier: PWY-6303
Synonyms: MeIAA interconversion; Methyl IAA biosynthesis
Pathway class: Auxin Biosynthesis; Metabolite Interconversion
Linked pathways: (indol-3-yl)acetate -> IAA biosynthesis I
Evidence in the reference record: experimental
References: PMID 16169896, 18467465

Summary (from the reference record of this pathway):
Indole-3-acetic acid (IAA) is an abundant form of the potent phytohormone auxin. It affects many aspects of plant growth and development and also participates in responses to biotic and abiotic stimuli [PMID 15749753, 18541211]. IAA can be conjugated to a number of small molecules, including sugars and amino acids and it can be modified with additional functional groups, including a methyl group. All of these additions, including methylation, can affect the biological activity and biochemical properties of this important hormone [PMID 15749753]. The biological relevance of methyl IAA (MeIAA) is still under investigation. The addition of a methyl group to IAA converts it from an acid to a nonpolar compound and should enable it to cross membranes more easily. [PMID 18467465]. Some experiments suggest that MeIAA is an inactive form of IAA [PMID 18467465]. On the other hand, several studies have shown that the exogenous application of MeIAA can cause auxin-like phenotypic changes in plants, and, in some cases, the phenotypes are even stronger than when IAA is applied directly [PMID 16169896, 17926040]. Therefore, if MeIAA is inactive, this suggests that plants must have adequate levels of MeIAA methylesterase activity to convert exogenously applied MeIAA to IAA. Endogenous MeIAA, like methyl salicylate [PMID 17916738], may be a transport form of the hormone that is moved from its site of production to a site of auxin activity and then transformed into active IAA by methylesterases [PMID 18467465]. MeIAA is difficult to detect in plants [PMID 16169896, 18467465], and this compound only accumulates at very low levels in Arabidopsis [PMID 18367217] however it has been observed in a number of plant species (catalogued in KNApSAcK). In addition, the phenotypic effects caused by changes the levels of IAMT or MES activity in plants argue that this pathway is important for normal plant growth and development [PMID 16169896, 18467465]. Additional work will be needed to clarify the biological role of MeIAA and to identify the taxonomic distribution of this pathway that can reversibly methylate an important regulator of plant growth, development, and environmental response. Please note: Neither MeIAA nor MeIAA methylesterase activity have been experimentally verified in Populus trichocarpa or Picea glauca even though both have active IAA methyltransferases [PMID 17499822, 19369216]. However, it seems likely that the back reaction occurs. Notably, Populus trichocarpa and other Picea species do have predicted proteins with high similarity to the MeIAA methylesterase from Arabidopsis.

Reactions in order:
1. S-adenosyl-L-methionine + (indol-3-yl)acetate => methyl (indol-3-yl)acetate + S-adenosyl-L-homocysteine (EC 2.1.1.278; RXN-9825)
   enzyme: indole-3-acetate carboxyl methyltransferase, encoded by JGI-753205
   follows step 2
2. methyl (indol-3-yl)acetate + H2O => H+ + (indol-3-yl)acetate + methanol (EC 3.1.1.1; RXN-10711)
   no enzyme is linked to this step in the database

Genes (1): JGI-753205
